Pathway: Teichoic acid biosynthesis - Thermococcus gorgonarius
KEGG pathway tgg00552
Organism: Thermococcus gorgonarius (Prokaryotes > Archaea > Methanobacteriota > Thermococcus)
The steps and any description are KEGG's general ones. This genome's genes are matched to them by orthology.
Class: Metabolism > Glycan biosynthesis and metabolism

Reactions:
  di-trans,poly-cis-Undecaprenyl diphosphate => di-trans,poly-cis-Undecaprenyl phosphate. di-trans,poly-cis-Undecaprenyl diphosphate + H2O <=> di-trans,poly-cis-Undecaprenyl phosphate + Orthophosphate (R05627, EC 3.6.1.27). Catalysed by undecaprenyl-diphosphatase: A3K92_03500.
  CDP-glycerol + 4-O-[(2R)-1-Glycerophospho]-N-acetyl-beta-D-mannosaminyl-(1->4)-N-acetyl-alpha-D-glucosaminyl-diphospho-ditrans,octacis-undecaprenol => PolyGroP-WTA. n CDP-glycerol + 4-O-[(2R)-1-Glycerophospho]-N-acetyl-beta-D-mannosaminyl-(1->4)-N-acetyl-alpha-D-glucosaminyl-diphospho-ditrans,octacis-undecaprenol <=> n CMP + PolyGroP-WTA (R12861, EC 2.7.8.12). Catalysed by CDP-glycerol glycerophosphotransferase: A3K92_09315.
